Organism: Erigeron canadensis
Source: MapMan bin assignment (PLAZA 5.0)

Genes assigned to this bin (1):
- ECA233G1775

MapMan bin: RNA processing > pre-mRNA splicing > U12-type-intron-specific minor spliceosome > U11/U12 small nuclear ribonucleoprotein particle (snRNP) > RNA chaperone (U11/U12-31K)
Identifier: 16.2.4.2.3
Parent bin: RNA processing > pre-mRNA splicing > U12-type-intron-specific minor spliceosome > U11/U12 small nuclear ribonucleoprotein particle (snRNP)
